L-proline biosynthesis in Wallemia ichthyophaga EXF-994

Class: Amino-acid biosynthesis. Proteins placed by automatic annotation (unreviewed entries).

Sub-pathway: L-glutamate 5-semialdehyde from L-glutamate
Step 2 of 2: glutamate-5-semialdehyde dehydrogenase (EC 1.2.1.41). Genes: J056_004493 (R9AG76)
  L-glutamate 5-semialdehyde + phosphate + NADP(+) = L-glutamyl 5-phosphate + NADPH + H(+) [RHEA:19541]

Sub-pathway: L-glutamate 5-semialdehyde from L-ornithine
Step 1 of 1: ornithine aminotransferase (EC 2.6.1.13). Genes: J056_001172 (R9ACS5)
  a 2-oxocarboxylate + L-ornithine = L-glutamate 5-semialdehyde + an L-alpha-amino acid [RHEA:13877]

Sub-pathway: L-proline from L-glutamate 5-semialdehyde
Step 1 of 1: pyrroline-5-carboxylate reductase (EC 1.5.1.2). Genes: J056_003104 (R9AN44)
  L-proline + NADP(+) = (S)-1-pyrroline-5-carboxylate + NADPH + 2 H(+) [RHEA:14109]
